Organism: Algoriphagus zhangzhouensis. Proteins placed by automatic annotation (unreviewed entries).

Other members. Genes: SAMN04488108_1593 (A0A1M7ZA87)

Pathway: nitrate reduction (assimilation) (nitrogen metabolism) in Algoriphagus zhangzhouensis.
